Organism: Mergibacter septicus 27517-4-I1, genome GCF_003265225.1 (Gammaproteobacteria); 1 of 2 orthologous groups of one pathway present.

- AdhE, Succinate-semialdehyde dehydrogenase (COG1012; EC 1.2.1.16): CEP47_RS02945 (WP_261919485.1, 503 aa), CEP47_RS08090 (WP_261920123.1, 873 aa)
Not found in this genome: PutA (COG0506)

Pathway or system: Proline degradation.
